# Fc gamma R-mediated phagocytosis - Dipodomys ordii (Ord's kangaroo rat)
KEGG pathway dord04666
Organism: Dipodomys ordii (Ord's kangaroo rat) (Eukaryotes > Animals > Mammals > Rodents)
Genes are placed on KEGG's reference pathway by orthology. The organism may not use every step.
Class: Organismal Systems > Immune system

Interactions and regulation (reference wiring, genes placed by orthology):
- Ptprc activates Hck/Lyn by dephosphorylation.
- Hck/Lyn activates 105984812 [FCGR1A], 105996461 [FCGR2A], Fcgr3a and Gab2 by phosphorylation.
- Gab2 binds Pik3cd group (Pik3cd, Pik3cb, Pik3ca, Pik3r1, Pik3r3, 106000559 [PIK3CA_B_D]).
- Pik3cd group activates Plcg1/Plcg2 by binding.
- Pik3cd group indirectly activates the complex of Dnm2 + Bin1/Amph.
- Pik3cd group activates Phosphatidylinositol-3,4,5-trisphosphate.
- Phosphatidylinositol-3,4,5-trisphosphate binds Plcg1/Plcg2.
- Phosphatidylinositol-3,4,5-trisphosphate activates Pld2/Pld1 and Akt1/Akt3/Akt2.
- Phosphatidylinositol-3,4,5-trisphosphate indirectly activates Myo10.
- Akt1/Akt3/Akt2 activates Rps6kb1/Rps6kb2/106001479 [RPS6KB].
- Plcg1/Plcg2 activates D-myo-Inositol 1,4,5-trisphosphate and Diacylglycerol.
- Diacylglycerol activates Prkcd/Prkce.
- Prkcd/Prkce inhibits Marcksl1 by phosphorylation.
- Prkcd/Prkce activates Raf1 and Pla2g6.
- Raf1 activates Map2k1 by phosphorylation.
- Map2k1 activates Mapk3/Mapk1 by phosphorylation.
- Mapk3/Mapk1 activates Pla2g4e group (Pla2g4e, Pla2g4d, Pla2g4a, Pla2g4c, 105981182 [PLA2G4]).
- Pla2g4e group activates Arachidonate.
- Pla2g6 activates Arachidonate.
- Pld2/Pld1 activates Sphk2/Sphk1.
- Pld2/Pld1 activates Phosphatidate.
- Phosphatidate activates Pip5k1a/Pip5k1b/Pip5k1c and Plpp1/Plpp3/Plpp2.
- Plpp1/Plpp3/Plpp2 activates Diacylglycerol.
- Pip5k1a/Pip5k1b/Pip5k1c activates 1-Phosphatidyl-D-myo-inositol 4,5-bisphosphate.
- 1-Phosphatidyl-D-myo-inositol 4,5-bisphosphate binds Scin/Gsn (indirect effect).
- 1-Phosphatidyl-D-myo-inositol 4,5-bisphosphate activates Was.
- Was activates Actr2 group (Actr2, Actr3b, Actr3, Arpc5, Arpc5l, Arpc4, Arpc3, Arpc1b, Arpc1a, Arpc2, 105997620 [ARPC2]).
- Sphk2/Sphk1 activates Sphingosine 1-phosphate.
- Fcgr3a binds Syk.
- Fcgr3a binds Crk/Crkl (indirect effect).
- Syk activates Pik3cd group and Plcg1/Plcg2 by phosphorylation.
- Syk indirectly activates Pld2/Pld1, Arf6 and Vav1/Vav2/Vav3.
- Arf6 activates Pld2/Pld1 and Pip5k1a/Pip5k1b/Pip5k1c.
- Vav1/Vav2/Vav3 activates Rac1/Rac2.
- Vav1/Vav2/Vav3 indirectly activates Cdc42.
- Cdc42 activates the complex of Was + Vasp.
- Rac1/Rac2 activates Pip5k1a/Pip5k1b/Pip5k1c and Pak1.
- Rac1/Rac2 indirectly activates Wasf1/Wasf2/Wasf3 and Arf6.
- Wasf1/Wasf2/Wasf3 activates Actr2 group.
- Pak1 activates Limk1/Limk2 by phosphorylation.
- Limk1/Limk2 inhibits Cfl2/Cfl1 by phosphorylation.
- Crk/Crkl activates Dock1 by binding.
- Dock1 activates Rac1/Rac2.
- 105996461 [FCGR2A] binds Syk.
- 105996461 [FCGR2A] binds Crk/Crkl (indirect effect).
- 105984812 [FCGR1A] binds Syk.
- 105984812 [FCGR1A] binds Crk/Crkl (indirect effect).
- 105996454 [FCGR2B] binds Inpp5d/Inppl1.
- Lat binds Pik3cd group.
- Calcium cation activates Prkca/Prkcb/Prkcg and Scin/Gsn.
- Prkca/Prkcb/Prkcg activates Pla2g6 and Ncf1.
- Asap2/Asap1/Asap3 activates Arf6.

Genes:
- Pip5k1a (105984733): phosphatidylinositol 4-phosphate 5-kinase type-1 alpha [K00889; EC 2.7.1.68]
- Pip5k1b (105987270): phosphatidylinositol 4-phosphate 5-kinase type-1 beta isoform X1 [K00889; EC 2.7.1.68]
- Pip5k1c (105990441): LOW QUALITY PROTEIN: phosphatidylinositol 4-phosphate 5-kinase type-1 gamma [K00889; EC 2.7.1.68]
- Pik3cd (105999080): phosphatidylinositol 4,5-bisphosphate 3-kinase catalytic subunit delta isoform isoform X1 [K00922; EC 2.7.1.153]
- Pik3cb (105999614): phosphatidylinositol 4,5-bisphosphate 3-kinase catalytic subunit beta isoform [K00922; EC 2.7.1.153]
- 106000559: phosphatidylinositol 4,5-bisphosphate 3-kinase catalytic subunit delta isoform-like isoform X1 [K00922; EC 2.7.1.153]
- Pik3ca (106001473): phosphatidylinositol 4,5-bisphosphate 3-kinase catalytic subunit alpha isoform isoform X1 [K00922; EC 2.7.1.153]
- Plpp1 (105987356): lipid phosphate phosphohydrolase 1 isoform X1 [K01080; EC 3.1.3.4, 3.1.3.113, 3.1.3.114, 3.1.3.115]
- Plpp3 (105989998): lipid phosphate phosphohydrolase 3 [K01080; EC 3.1.3.4, 3.1.3.113, 3.1.3.114, 3.1.3.115]
- Plpp2 (105990482): lipid phosphate phosphohydrolase 2 [K01080; EC 3.1.3.4, 3.1.3.113, 3.1.3.114, 3.1.3.115]
- Pld2 (105983544): phospholipase D2 isoform X1 [K01115; EC 3.1.4.4]
- Pld1 (105985564): phospholipase D1 [K01115; EC 3.1.4.4]
- Plcg1 (105981663): 1-phosphatidylinositol 4,5-bisphosphate phosphodiesterase gamma-1 [K01116; EC 3.1.4.11]
- Pik3r1 (105985370): phosphatidylinositol 3-kinase regulatory subunit alpha isoform X1 [K02649]
- Pik3r3 (105986178): phosphatidylinositol 3-kinase regulatory subunit gamma [K02649]
- Prkca (106003156): protein kinase C alpha type [K02677; EC 2.7.11.13]
- Inpp5d (105981390): phosphatidylinositol 3,4,5-trisphosphate 5-phosphatase 1 isoform X1 [K03084; EC 3.1.3.86]
- Raf1 (105981244): RAF proto-oncogene serine/threonine-protein kinase [K04366; EC 2.7.11.1]
- Map2k1 (105981136): dual specificity mitogen-activated protein kinase kinase 1 [K04368; EC 2.7.12.2]
- Mapk3 (105981830): mitogen-activated protein kinase 3 [K04371; EC 2.7.11.24]
- Mapk1 (105997225): mitogen-activated protein kinase 1 [K04371; EC 2.7.11.24]
- Rac1 (105990882): ras-related C3 botulinum toxin substrate 1 [K04392]
- Cdc42 (105997928): cell division control protein 42 homolog [K04393]
- Pak1 (105984085): LOW QUALITY PROTEIN: serine/threonine-protein kinase PAK 1 [K04409; EC 2.7.11.1]
- Crk (105985676): adapter molecule crk [K04438]
- Crkl (105997164): crk-like protein [K04438]
- Akt1 (105983045): RAC-alpha serine/threonine-protein kinase [K04456; EC 2.7.11.1]
- Akt3 (105986533): RAC-gamma serine/threonine-protein kinase isoform X1 [K04456; EC 2.7.11.1]
- Akt2 (105998099): RAC-beta serine/threonine-protein kinase [K04456; EC 2.7.11.1]
- Rps6kb1 (105983479): ribosomal protein S6 kinase beta-1 isoform X1 [K04688; EC 2.7.11.1]
- Rps6kb2 (105989224): ribosomal protein S6 kinase beta-2 [K04688; EC 2.7.11.1]
- 106001479: ribosomal protein S6 kinase beta-1 [K04688; EC 2.7.11.1]
- Sphk2 (105994375): sphingosine kinase 2 [K04718; EC 2.7.1.91]
- Sphk1 (106001315): sphingosine kinase 1 [K04718; EC 2.7.1.91]
- Vav1 (105990440): guanine nucleotide exchange factor VAV [K05730]
- Vav2 (105995608): guanine nucleotide exchange factor VAV [K05730]
- Vav3 (105997465): guanine nucleotide exchange factor VAV [K05730]
- Limk1 (105998505): LIM domain kinase 1 [K05743; EC 2.7.11.1]
- Limk2 (105984318): LIM domain kinase 2 isoform X1 [K05744; EC 2.7.11.1]
- Was (105997815): Wiskott-Aldrich syndrome protein [K05747]
- Wasf2 (105999304): WAS protein family, member 2 [K05748]
- Wasf1 (105990083): WAS protein family, member 1 [K05753]
- Arpc5 (105985264): actin related protein 2/3 complex, subunit 5 [K05754]
- Arpc5l (105989391): actin related protein 2/3 complex, subunit 5 [K05754]
- Arpc4 (105981358): actin related protein 2/3 complex, subunit 4 [K05755]
- Arpc3 (105990716): actin related protein 2/3 complex, subunit 3 [K05756]
- Arpc1b (105990967): actin related protein 2/3 complex, subunit 1A/1B [K05757]
- Arpc1a (105990985): actin related protein 2/3 complex, subunit 1A/1B [K05757]
- Arpc2 (105987036): actin related protein 2/3 complex, subunit 2 [K05758]
- 105997620: actin related protein 2/3 complex, subunit 2 [K05758]
- Cfl2 (105982676): cofilin [K05765]
- Cfl1 (105989236): cofilin [K05765]
- Scin (105991366): gelsolin [K05768]
- Gsn (105996161): gelsolin [K05768]
- Lyn (105980494): tyrosine-protein kinase Lyn isoform X1 [K05854; EC 2.7.10.2]
- Syk (105993222): tyrosine-protein kinase SYK isoform X1 [K05855; EC 2.7.10.2]
- Plcg2 (105982979): 1-phosphatidylinositol 4,5-bisphosphate phosphodiesterase gamma-2 [K05859; EC 3.1.4.11]
- Prkcd (105996605): protein kinase C delta type [K06068; EC 2.7.11.13]
- Wasf3 (105993882): WAS protein family, member 3 [K06083]
- Vasp (105998108): vasodilator-stimulated phosphoprotein [K06274]
- Fcgr3a (105996451): low affinity immunoglobulin gamma Fc receptor III [K06463]
- 105996461: low affinity immunoglobulin gamma Fc receptor II-a [K06472]
- Ptprc (105986489): receptor-type tyrosine-protein phosphatase C isoform X1 [K06478; EC 3.1.3.48]
- 105984812: high affinity immunoglobulin gamma Fc receptor I [K06498]
- Lat (105981801): linker for activation of T-cells family member 1 isoform X1 [K07362]
- Rac2 (105992088): ras-related C3 botulinum toxin substrate 2 [K07860]
- Arf6 (105982645): ADP-ribosylation factor 6 [K07941]
- Ncf1 (105998497): neutrophil cytosolic factor 1 [K08011]
- Gab2 (105983945): GRB2-associated-binding protein 2 [K08091]
- Hck (105981479): tyrosine-protein kinase HCK [K08893; EC 2.7.10.2]
- Asap2 (105983619): Arf-GAP with SH3 domain, ANK repeat and PH domain-containing protein [K12488]
- Asap1 (105992343): Arf-GAP with SH3 domain, ANK repeat and PH domain-containing protein [K12488]
- Asap3 (105996790): Arf-GAP with SH3 domain, ANK repeat and PH domain-containing protein [K12488]
- Myo10 (105983831): myosin X [K12559]
- 105996454: low affinity immunoglobulin gamma Fc receptor II-b [K12560]
- Bin1 (105988928): amphiphysin [K12562]
- Amph (105998317): amphiphysin [K12562]
- Marcksl1 (105988756): MARCKS-related protein [K13536]
- Dock1 (105989761): dedicator of cytokinesis protein 1 [K13708]
- Inppl1 (105983930): phosphatidylinositol 3,4,5-trisphosphate 5-phosphatase 2 [K15909; EC 3.1.3.86]
- Pla2g4e (105980999): cytosolic phospholipase A2 epsilon [K16342; EC 3.1.1.4]
- Pla2g4d (105981078): cytosolic phospholipase A2 delta [K16342; EC 3.1.1.4]
- 105981182: cytosolic phospholipase A2 beta-like [K16342; EC 3.1.1.4]
- Pla2g4a (105989682): cytosolic phospholipase A2 [K16342; EC 3.1.1.4]
- Pla2g4c (106000934): cytosolic phospholipase A2 gamma [K16342; EC 3.1.1.4]
- Pla2g6 (105991995): 85/88 kDa calcium-independent phospholipase A2 [K16343; EC 3.1.1.4]
- Actr2 (105990199): actin-related protein 2 [K17260]
- Prkce (105986806): protein kinase C epsilon type [K18050; EC 2.7.11.13]
- Actr3b (105993880): actin-related protein 3 [K18584]
- Actr3 (105996631): actin-related protein 3 [K18584]
- Prkcb (105981822): protein kinase C beta type [K19662; EC 2.7.11.13]
- Prkcg (105994311): protein kinase C gamma type isoform X1 [K19663; EC 2.7.11.13]
- Dnm2 (105999105): dynamin-2 isoform X1 [K23484; EC 3.6.5.5]
